CTP biosynthesis via salvage pathway in Odontophorus gujanensis

Class: Pyrimidine metabolism. Proteins placed by automatic annotation (unreviewed entries).

Sub-pathway: CTP from cytidine
Step 1 of 3: uridine/cytidine kinase (EC 2.7.1.48). Genes: Uck1 (ODOGUJ_R11171, A0A7K9Y0T8), Uckl1_0 (ODOGUJ_R01101, A0A7K9YQW5), Uckl1_1 (ODOGUJ_R02136, A0A7K9Z2V3)
  uridine + ATP = UMP + ADP + H(+) [RHEA:16825]
  cytidine + ATP = CMP + ADP + H(+) [RHEA:24674]
Step 1 of 3: uridine/cytidine kinase (EC 2.7.1.48). Genes: Uck2 (ODOGUJ_R03075, A0A7K9YAH8)
  cytidine + ATP = CMP + ADP + H(+) [RHEA:24674]
  uridine + ATP = UMP + ADP + H(+) [RHEA:16825]
